Acetyl-CoA biosynthesis in Micromonospora echinospora

Class: Metabolic intermediate biosynthesis. Proteins placed by automatic annotation (unreviewed entries).

Sub-pathway: acetyl-CoA from acetate
Step 1 of 2: acetate kinase (EC 2.7.2.1). Genes: ackA (GA0070618_3119, A0A1C4XKR1)
  acetate + ATP = acetyl phosphate + ADP [RHEA:11352]
Step 2 of 2: phosphate acetyltransferase (EC 2.3.1.8). Genes: GA0070618_3120 (A0A1C4XK07)
  acetyl-CoA + phosphate = acetyl phosphate + CoA [RHEA:19521]
